Pathway: Steroid biosynthesis - Oncorhynchus keta (chum salmon)
KEGG pathway oke00100
Organism: Oncorhynchus keta (chum salmon) (Eukaryotes > Animals > Fishes > other Teleostei)
Projected from a reference pathway through KEGG orthologs, so not all of it need apply to this organism.
Class: Metabolism > Lipid metabolism

## Cholesterol biosynthesis, FPP => cholesterol (module M00101, complete in this genome)
1) trans,trans-Farnesyl diphosphate => Presqualene diphosphate. 2 trans,trans-Farnesyl diphosphate <=> Diphosphate + Presqualene diphosphate (R00702, EC 2.5.1.21). Catalysed by farnesyl-diphosphate farnesyltransferase: fdft1 (118387005).
2) Presqualene diphosphate => Squalene. Presqualene diphosphate + NADPH + H+ <=> Diphosphate + Squalene + NADP+ (R02872, EC 2.5.1.21). Catalysed by farnesyl-diphosphate farnesyltransferase: fdft1.
3) Squalene => (S)-2,3-Epoxysqualene. Squalene + Oxygen + [Reduced NADPH---hemoprotein reductase] <=> (S)-2,3-Epoxysqualene + [Oxidized NADPH---hemoprotein reductase] + H2O (R02874, EC 1.14.14.17). Catalysed by squalene monooxygenase: 118364568, 127906086.
4) (S)-2,3-Epoxysqualene <=> Lanosterol (R03199, EC 5.4.99.7). Catalysed by lanosterol synthase: lss (118385938).
5) Lanosterol => 4,4-Dimethyl-5alpha-cholesta-8,14,24-trien-3beta-ol. Lanosterol + 3 [Reduced NADPH---hemoprotein reductase] + 3 Oxygen <=> 4,4-Dimethyl-5alpha-cholesta-8,14,24-trien-3beta-ol + Formate + 3 [Oxidized NADPH---hemoprotein reductase] + 4 H2O (R05640, EC 1.14.14.154). Catalysed by sterol 14alpha-demethylase: 118398089, 118399422.
6) 4,4-Dimethyl-5alpha-cholesta-8,14,24-trien-3beta-ol => 14-Demethyllanosterol. 14-Demethyllanosterol + NADP+ <=> 4,4-Dimethyl-5alpha-cholesta-8,14,24-trien-3beta-ol + NADPH + H+ (R05639, EC 1.3.1.70). Catalysed by Delta14-sterol reductase: 118385101, 118390378; Delta14-sterol reductase (lamin-B receptor): 118386957, lbr (118398607).
7) 14-Demethyllanosterol => 4alpha-Methylzymosterol-4-carboxylate. 14-Demethyllanosterol + 6 Ferrocytochrome b5 + 3 Oxygen + 6 H+ <=> 4alpha-Methylzymosterol-4-carboxylate + 6 Ferricytochrome b5 + 4 H2O (R07509, EC 1.14.18.9). Catalysed by methylsterol monooxygenase: msmo1 (118383945).
8) 4alpha-Methylzymosterol-4-carboxylate => 3-Keto-4-methylzymosterol. 4alpha-Methylzymosterol-4-carboxylate + NADP+ <=> 3-Keto-4-methylzymosterol + NADPH + H+ + CO2 (R07494, EC 1.1.1.170). Catalysed by sterol-4alpha-carboxylate 3-dehydrogenase (decarboxylating): 118375067, nsdhl (118377709).
9) 3-Keto-4-methylzymosterol => 4alpha-Methylzymosterol. 3-Keto-4-methylzymosterol + NADPH + H+ <=> 4alpha-Methylzymosterol + NADP+ (R07495, EC 1.1.1.270). Catalysed by 17beta-estradiol 17-dehydrogenase / 3beta-hydroxysteroid 3-dehydrogenase: hsd17b7 (118402323).
10) 4alpha-Methylzymosterol => 4alpha-Carboxy-5alpha-cholesta-8,24-dien-3beta-ol. 4alpha-Methylzymosterol + 6 Ferrocytochrome b5 + 3 Oxygen + 6 H+ <=> 4alpha-Carboxy-5alpha-cholesta-8,24-dien-3beta-ol + 6 Ferricytochrome b5 + 4 H2O (R12403, EC 1.14.18.9). Catalysed by methylsterol monooxygenase: msmo1.
11) 4alpha-Carboxy-5alpha-cholesta-8,24-dien-3beta-ol => Zymosterone. 4alpha-Carboxy-5alpha-cholesta-8,24-dien-3beta-ol + NADP+ <=> Zymosterone + NADPH + H+ + CO2 (R12404, EC 1.1.1.170). Catalysed by sterol-4alpha-carboxylate 3-dehydrogenase (decarboxylating): 118375067, nsdhl.
12) Zymosterone => Zymosterol. Zymosterone + NADPH + H+ <=> Zymosterol + NADP+ (R12405, EC 1.1.1.270). Catalysed by 17beta-estradiol 17-dehydrogenase / 3beta-hydroxysteroid 3-dehydrogenase: hsd17b7.
13) Zymosterol <=> 5alpha-Cholest-8-en-3beta-ol. Zymosterol + NADPH + H+ <=> 5alpha-Cholest-8-en-3beta-ol + NADP+ (R07498, EC 1.3.1.72). Catalysed by Delta24-sterol reductase: dhcr24 (118358658).
14) 5alpha-Cholest-8-en-3beta-ol => Lathosterol. Lathosterol <=> 5alpha-Cholest-8-en-3beta-ol (R03353, EC 5.3.3.5). Catalysed by cholestenol Delta-isomerase: ebp (118374083).
15) Lathosterol => 7-Dehydrocholesterol. Lathosterol + 2 Ferrocytochrome b5 + Oxygen + 2 H+ <=> 7-Dehydrocholesterol + 2 Ferricytochrome b5 + 2 H2O (R07215, EC 1.14.19.20). Catalysed by Delta7-sterol 5-desaturase: 118369688, sc5d (118391046).
16) 7-Dehydrocholesterol => Cholesterol. Cholesterol + NAD+ <=> 7-Dehydrocholesterol + NADH + H+ (R01451, EC 1.3.1.21). Catalysed by 7-dehydrocholesterol reductase: 118358581, 118393716. Alternatively: Cholesterol + NADP+ <=> 7-Dehydrocholesterol + NADPH + H+ (R01456, EC 1.3.1.21). Catalysed by 7-dehydrocholesterol reductase: 118358581, 118393716.

## Cholecalciferol biosynthesis (module M00103, complete in this genome)
1) 7-Dehydrocholesterol => Vitamin D3. 7-Dehydrocholesterol + hn <=> Vitamin D3 (R03311). Non-enzymatic.
2) Vitamin D3 => Calcidiol. Calcidiol + [Oxidized NADPH---hemoprotein reductase] + H2O <=> Vitamin D3 + [Reduced NADPH---hemoprotein reductase] + Oxygen (R03611, EC 1.14.14.24). Catalysed by vitamin D 25-hydroxylase: 118371435, 118372852.
3) Calcidiol => Calcitriol. Calcidiol + 2 Reduced adrenal ferredoxin + 2 H+ + Oxygen <=> Calcitriol + Oxidized adrenal ferredoxin + H2O (R03610, EC 1.14.15.18). Catalysed by calcidiol 1-monooxygenase (25-hydroxyvitamin D3 1alpha-hydroxylase): 118389508, cyp27b1 (118400368).

## Further reactions
* Obtusifoliol => 4alpha-Methyl-5alpha-ergosta-8,14,24(28)-trien-3beta-ol. Obtusifoliol + 3 [Reduced NADPH---hemoprotein reductase] + 3 Oxygen <=> 4alpha-Methyl-5alpha-ergosta-8,14,24(28)-trien-3beta-ol + Formate + 3 [Oxidized NADPH---hemoprotein reductase] + 4 H2O (R05731, EC 1.14.14.154). Catalysed by sterol 14alpha-demethylase: 118398089, 118399422.
* 4alpha-Methyl-5alpha-ergosta-8,14,24(28)-trien-3beta-ol => 4alpha-Methylfecosterol. 4alpha-Methyl-5alpha-ergosta-8,14,24(28)-trien-3beta-ol + NADPH + H+ <=> 4alpha-Methylfecosterol + NADP+ (R07483, EC 1.3.1.70). Catalysed by Delta14-sterol reductase: 118385101, 118390378.
* 4alpha-Methylfecosterol <=> 24-Methylenelophenol (R07484, EC 5.3.3.5). Catalysed by cholestenol Delta-isomerase: ebp.
* Delta7-Avenasterol => 5-Dehydroavenasterol. Delta7-Avenasterol + 2 Ferrocytochrome b5 + Oxygen + 2 H+ <=> 5-Dehydroavenasterol + 2 Ferricytochrome b5 + 2 H2O (R07486, EC 1.14.19.20). Catalysed by Delta7-sterol 5-desaturase: 118369688, sc5d.
* 5-Dehydroavenasterol <=> Isofucosterol (R07487, EC 1.3.1.21). Catalysed by 7-dehydrocholesterol reductase: 118358581, 118393716.
* Isofucosterol => beta-Sitosterol. Isofucosterol + NADPH + H+ <=> beta-Sitosterol + NADP+ (R07488, EC 1.3.1.-). Catalysed by Delta24-sterol reductase: dhcr24.
* Episterol => 5-Dehydroepisterol. Episterol + 2 Ferrocytochrome b5 + Oxygen + 2 H+ <=> 5-Dehydroepisterol + 2 Ferricytochrome b5 + 2 H2O (R07491, EC 1.14.19.20). Catalysed by Delta7-sterol 5-desaturase: 118369688, sc5d.
* 5-Dehydroepisterol <=> 24-Methylenecholesterol (R07492, EC 1.3.1.21). Catalysed by 7-dehydrocholesterol reductase: 118358581, 118393716.
* 24-Methylenecholesterol => Campesterol. 24-Methylenecholesterol + NADPH + H+ <=> Campesterol + NADP+ (R07493, EC 1.3.1.-). Catalysed by Delta24-sterol reductase: dhcr24.
* Episterol => 5,7,24(28)-Ergostatrienol. Episterol + 2 Ferrocytochrome b5 + Oxygen + 2 H+ <=> 5,7,24(28)-Ergostatrienol + 2 Ferricytochrome b5 + 2 H2O (R07505). Catalysed by Delta7-sterol 5-desaturase: 118369688, sc5d.
* 24-Methylenecholesterol => 24-epi-Campesterol. 24-Methylenecholesterol + NADPH + H+ <=> 24-epi-Campesterol + NADP+ (R11096, EC 1.3.1.-). Catalysed by Delta24-sterol reductase: dhcr24.
* Lanosterol <=> 24,25-Dihydrolanosterol. Lanosterol + NADPH + H+ <=> 24,25-Dihydrolanosterol + NADP+ (R03689, EC 1.3.1.72). Catalysed by Delta24-sterol reductase: dhcr24.
* Lanosterol => 4,4-Dimethyl-5alpha-cholesta-8,14,24-trien-3beta-ol. Lanosterol + 6 Reduced ferredoxin + 6 H+ + 3 Oxygen <=> 4,4-Dimethyl-5alpha-cholesta-8,14,24-trien-3beta-ol + Formate + 6 Oxidized ferredoxin + 4 H2O (R12323, EC 1.14.15.36). Catalysed by sterol 14alpha-demethylase: 118398089, 118399422.
* 14-Demethyllanosterol <=> 4,4-Dimethyl-5alpha-cholesta-8-en-3beta-ol. 14-Demethyllanosterol + NADPH + H+ <=> 4,4-Dimethyl-5alpha-cholesta-8-en-3beta-ol + NADP+ (R07499, EC 1.3.1.72). Catalysed by Delta24-sterol reductase: dhcr24.
* Zymosterol <=> 5alpha-Cholesta-7,24-dien-3beta-ol (R04804, EC 5.3.3.5). Catalysed by cholestenol Delta-isomerase: ebp.
* 7-Dehydrodesmosterol <=> 7-Dehydrocholesterol. 7-Dehydrodesmosterol + NADPH + H+ <=> 7-Dehydrocholesterol + NADP+ (R07507, EC 1.3.1.72). Catalysed by Delta24-sterol reductase: dhcr24.
* Lathosterol <=> 5alpha-Cholesta-7,24-dien-3beta-ol. Lathosterol + NADP+ <=> 5alpha-Cholesta-7,24-dien-3beta-ol + NADPH + H+ (R05703, EC 1.3.1.72). Catalysed by Delta24-sterol reductase: dhcr24.
* Cholesterol <=> Desmosterol. Cholesterol + NADP+ <=> Desmosterol + H+ + NADPH (R01457, EC 1.3.1.72). Catalysed by Delta24-sterol reductase: dhcr24.
* Cholesterol <=> Cholesterol ester. Acyl-CoA + Cholesterol <=> CoA + Cholesterol ester (R01461, EC 2.3.1.26). Catalysed by sterol O-acyltransferase: soat2 (118377858), soat1 (118391189).
* Cholesterol ester => Cholesterol. Cholesterol ester + H2O <=> Cholesterol + Fatty acid (R01462, EC 3.1.1.13). Catalysed by lysosomal acid lipase/cholesteryl ester hydrolase: 118357472, lipf (118368379); bile salt-stimulated lipase: 118384856, 118385659, 118387578.
* Calcidiol => Secalciferol. Calcidiol + 2 Reduced adrenal ferredoxin + 2 H+ + Oxygen <=> Secalciferol + 2 Oxidized adrenal ferredoxin + H2O (R09516, EC 1.14.15.16). Catalysed by vitamin D3 24-hydroxylase: cyp24a1 (118373224), 118388929.
* Calcitriol => Calcitetrol. Calcitriol + 2 Reduced adrenal ferredoxin + 2 H+ + Oxygen <=> Calcitetrol + 2 Oxidized adrenal ferredoxin + H2O (R09515, EC 1.14.15.16). Catalysed by vitamin D3 24-hydroxylase: cyp24a1, 118388929.

## Modules complete in this genome
* Cholecalciferol biosynthesis (M00103)
* Cholesterol biosynthesis, FPP => cholesterol (M00101)
